# Mismatch repair - Streptomyces viridifaciens
KEGG pathway svr03430
Organism: Streptomyces viridifaciens (Prokaryotes > Bacteria > Actinomycetota > Streptomyces)
The steps and any description are KEGG's general ones. This genome's genes are matched to them by orthology.
Class: Genetic Information Processing > Replication and repair

[Genes]
- CP971_12585: ATP-dependent DNA helicase UvrD2 [K03657; EC 5.6.2.4]
- CP971_12640: ATP-dependent helicase [K03657; EC 5.6.2.4]
- pcrA (CP971_20060): DNA helicase PcrA [K03657; EC 5.6.2.4]
- CP971_13040: exodeoxyribonuclease VII large subunit [K03601; EC 3.1.11.6]
- CP971_13050: exodeoxyribonuclease VII small subunit [K03602; EC 3.1.11.6]
- ssb (CP971_16600): single-stranded DNA-binding protein [K03111]
- CP971_24785: DNA polymerase III subunit alpha [K02337; EC 2.7.7.7]
- CP971_16450: DNA polymerase III subunit beta [K02338; EC 2.7.7.7]
- CP971_17655: DNA polymerase III subunit gamma and tau [K02343; EC 2.7.7.7]
- holA (CP971_22765): DNA polymerase III subunit delta [K02340; EC 2.7.7.7]
- CP971_18010: DNA polymerase III subunit delta' [K02341; EC 2.7.7.7]
- CP971_08780: DEDDh family exonuclease [K02342; EC 2.7.7.7]
- CP971_18855: 3'-5' exonuclease [K02342; EC 2.7.7.7]
- CP971_25315: 3'-5' exonuclease [K02342; EC 2.7.7.7]
- CP971_27030: 3'-5' exonuclease [K02342; EC 2.7.7.7]
- ligA (CP971_11410): NAD-dependent DNA ligase LigA [K01972; EC 6.5.1.2]
